# Purine metabolism - Bartonella grahamii
KEGG pathway bgr00230
Organism: Bartonella grahamii (Prokaryotes > Bacteria > Alphaproteobacteria > Bartonella)
Projected from a reference pathway through KEGG orthologs, so not all of it need apply to this organism.
Class: Metabolism > Nucleotide metabolism

De novo purine biosynthesis, PRPP + glutamine => IMP (module M00048, complete in this genome):
1. 5-Phospho-alpha-D-ribose 1-diphosphate + L-Glutamine => 5-Phosphoribosylamine. 5-Phosphoribosylamine + Diphosphate + L-Glutamate <=> L-Glutamine + 5-Phospho-alpha-D-ribose 1-diphosphate + H2O (R01072, EC 2.4.2.14). Catalysed by amidophosphoribosyltransferase: purF (Bgr_06080).
2. 5-Phosphoribosylamine => 5'-Phosphoribosylglycinamide. ATP + 5-Phosphoribosylamine + Glycine <=> ADP + Orthophosphate + 5'-Phosphoribosylglycinamide (R04144, EC 6.3.4.13). Catalysed by phosphoribosylamine---glycine ligase: purD (Bgr_04590).
3. 5'-Phosphoribosylglycinamide => 5'-Phosphoribosyl-N-formylglycinamide. 10-Formyltetrahydrofolate + 5'-Phosphoribosylglycinamide <=> Tetrahydrofolate + 5'-Phosphoribosyl-N-formylglycinamide (R04325, EC 2.1.2.2). Catalysed by phosphoribosylglycinamide formyltransferase 1: purN (Bgr_11900).
4. 5'-Phosphoribosyl-N-formylglycinamide => 2-(Formamido)-N1-(5'-phosphoribosyl)acetamidine. ATP + 5'-Phosphoribosyl-N-formylglycinamide + L-Glutamine + H2O <=> ADP + Orthophosphate + 2-(Formamido)-N1-(5'-phosphoribosyl)acetamidine + L-Glutamate (R04463, EC 6.3.5.3). Catalysed by phosphoribosylformylglycinamidine synthase subunit PurS: purS (Bgr_11990); phosphoribosylformylglycinamidine synthase subunit PurQ / glutaminase: purQ (Bgr_12000); phosphoribosylformylglycinamidine synthase subunit PurL: purL (Bgr_12010).
5. 2-(Formamido)-N1-(5'-phosphoribosyl)acetamidine => Aminoimidazole ribotide. ATP + 2-(Formamido)-N1-(5'-phosphoribosyl)acetamidine <=> ADP + Orthophosphate + Aminoimidazole ribotide (R04208, EC 6.3.3.1). Catalysed by phosphoribosylformylglycinamidine cyclo-ligase: purM (Bgr_11890).
6. Aminoimidazole ribotide => 5-Carboxyamino-1-(5-phospho-D-ribosyl)imidazole. ATP + Aminoimidazole ribotide + HCO3- <=> ADP + Orthophosphate + 5-Carboxyamino-1-(5-phospho-D-ribosyl)imidazole (R07404, EC 6.3.4.18). Catalysed by 5-(carboxyamino)imidazole ribonucleotide synthase: purK (Bgr_17240).
7. 5-Carboxyamino-1-(5-phospho-D-ribosyl)imidazole <=> 1-(5-Phospho-D-ribosyl)-5-amino-4-imidazolecarboxylate (R07405, EC 5.4.99.18). Catalysed by 5-(carboxyamino)imidazole ribonucleotide mutase: purE (Bgr_17230).
8. 1-(5-Phospho-D-ribosyl)-5-amino-4-imidazolecarboxylate <=> 1-(5'-Phosphoribosyl)-5-amino-4-(N-succinocarboxamide)-imidazole. ATP + 1-(5-Phospho-D-ribosyl)-5-amino-4-imidazolecarboxylate + L-Aspartate <=> ADP + Orthophosphate + 1-(5'-Phosphoribosyl)-5-amino-4-(N-succinocarboxamide)-imidazole (R04591, EC 6.3.2.6). Catalysed by phosphoribosylaminoimidazole-succinocarboxamide synthase: purC (Bgr_11980).
9. 1-(5'-Phosphoribosyl)-5-amino-4-(N-succinocarboxamide)-imidazole <=> 1-(5'-Phosphoribosyl)-5-amino-4-imidazolecarboxamide. 1-(5'-Phosphoribosyl)-5-amino-4-(N-succinocarboxamide)-imidazole <=> Fumarate + 1-(5'-Phosphoribosyl)-5-amino-4-imidazolecarboxamide (R04559, EC 4.3.2.2). Catalysed by adenylosuccinate lyase: purB (Bgr_11960).
10. 1-(5'-Phosphoribosyl)-5-amino-4-imidazolecarboxamide => 1-(5'-Phosphoribosyl)-5-formamido-4-imidazolecarboxamide. 10-Formyltetrahydrofolate + 1-(5'-Phosphoribosyl)-5-amino-4-imidazolecarboxamide <=> Tetrahydrofolate + 1-(5'-Phosphoribosyl)-5-formamido-4-imidazolecarboxamide (R04560, EC 2.1.2.3). Catalysed by phosphoribosylaminoimidazolecarboxamide formyltransferase / IMP cyclohydrolase: purH (Bgr_19560).
11. 1-(5'-Phosphoribosyl)-5-formamido-4-imidazolecarboxamide <=> IMP. IMP + H2O <=> 1-(5'-Phosphoribosyl)-5-formamido-4-imidazolecarboxamide (R01127, EC 3.5.4.10). Catalysed by phosphoribosylaminoimidazolecarboxamide formyltransferase / IMP cyclohydrolase: purH.

Guanine ribonucleotide biosynthesis, IMP => GDP,GTP (module M00050, complete in this genome):
1. IMP => Xanthosine 5'-phosphate. IMP + NAD+ + H2O <=> Xanthosine 5'-phosphate + NADH + H+ (R01130, EC 1.1.1.205). Catalysed by IMP dehydrogenase: guaB (Bgr_01890).
2. Xanthosine 5'-phosphate => GMP. ATP + Xanthosine 5'-phosphate + Ammonia <=> AMP + Diphosphate + GMP (R01230, EC 6.3.5.2). Catalysed by GMP synthase (glutamine-hydrolysing): guaA (Bgr_01910), guA (Bgr_19680). Alternatively: ATP + Xanthosine 5'-phosphate + L-Glutamine + H2O <=> AMP + Diphosphate + GMP + L-Glutamate (R01231, EC 6.3.5.2). Catalysed by GMP synthase (glutamine-hydrolysing): guaA, guA.
3. GMP <=> GDP. ATP + GMP <=> ADP + GDP (R00332, EC 2.7.4.8). Catalysed by guanylate kinase: gmk (Bgr_06220).
4. GDP <=> GTP. ATP + GDP <=> ADP + GTP (R00330, EC 2.7.4.6). Catalysed by nucleoside-diphosphate kinase: ndk (Bgr_06360).

Adenine ribonucleotide biosynthesis, IMP => ADP,ATP (module M00049, complete in this genome):
1. IMP => N6-(1,2-Dicarboxyethyl)-AMP. GTP + IMP + L-Aspartate <=> GDP + Orthophosphate + N6-(1,2-Dicarboxyethyl)-AMP (R01135, EC 6.3.4.4). Catalysed by adenylosuccinate synthase: purA (Bgr_03860).
2. N6-(1,2-Dicarboxyethyl)-AMP => AMP. N6-(1,2-Dicarboxyethyl)-AMP <=> Fumarate + AMP (R01083, EC 4.3.2.2). Catalysed by adenylosuccinate lyase: purB.
3. AMP <=> ADP. ATP + AMP <=> 2 ADP (R00127, EC 2.7.4.3). Catalysed by adenylate kinase: adk (Bgr_13050).
4. ADP <=> ATP. ATP + NDP <=> ADP + Nucleoside triphosphate (R00331, EC 2.7.4.6). Catalysed by nucleoside-diphosphate kinase: ndk.

Deoxyribonucleotide biosynthesis, ADP/GDP/CDP/UDP => dATP/dGTP/dCTP/dUTP (module M00053, complete in this genome):
1. ADP => dADP. dADP + Thioredoxin disulfide + H2O <=> Thioredoxin + ADP (R02017, EC 1.17.4.1). Catalysed by ribonucleoside-diphosphate reductase alpha chain: nrdE (Bgr_02040); ribonucleoside-diphosphate reductase beta chain: nrdF (Bgr_02050).
2. dADP <=> dATP. ATP + dADP <=> ADP + dATP (R01137, EC 2.7.4.6). Catalysed by nucleoside-diphosphate kinase: ndk.
3. New starting compound: GDP => dGDP. dGDP + Thioredoxin disulfide + H2O <=> GDP + Thioredoxin (R02019, EC 1.17.4.1). Catalysed by ribonucleoside-diphosphate reductase alpha chain: nrdE; ribonucleoside-diphosphate reductase beta chain: nrdF.
4. dGDP <=> dGTP. ATP + dGDP <=> ADP + dGTP (R01857, EC 2.7.4.6). Catalysed by nucleoside-diphosphate kinase: ndk.
5. New starting compound: CDP => dCDP. dCDP + Thioredoxin disulfide + H2O <=> Thioredoxin + CDP (R02024, EC 1.17.4.1). Catalysed by ribonucleoside-diphosphate reductase alpha chain: nrdE; ribonucleoside-diphosphate reductase beta chain: nrdF.
6. dCDP => dCTP. ATP + dCDP <=> ADP + dCTP (R02326, EC 2.7.4.6). Catalysed by nucleoside-diphosphate kinase: ndk.
7. New starting compound: UDP => dUDP. dUDP + Thioredoxin disulfide + H2O <=> Thioredoxin + UDP (R02018, EC 1.17.4.1). Catalysed by ribonucleoside-diphosphate reductase alpha chain: nrdE; ribonucleoside-diphosphate reductase beta chain: nrdF.
8. dUDP => dUTP. ATP + dUDP <=> ADP + dUTP (R02331, EC 2.7.4.6). Catalysed by nucleoside-diphosphate kinase: ndk.

Further reactions:
  Adenosine => Inosine. Adenosine + H2O <=> Inosine + Ammonia (R01560, EC 3.5.4.4). Catalysed by purine-nucleoside/S-methyl-5'-thioadenosine phosphorylase / adenosine deaminase: Bgr_05400.
  Inosine <=> Hypoxanthine. Inosine + Orthophosphate <=> Hypoxanthine + alpha-D-Ribose 1-phosphate (R01863, EC 2.4.2.1). Catalysed by purine-nucleoside/S-methyl-5'-thioadenosine phosphorylase / adenosine deaminase: Bgr_05400.
  Guanosine <=> Guanine. Guanosine + Orthophosphate <=> Guanine + alpha-D-Ribose 1-phosphate (R02147, EC 2.4.2.1). Catalysed by purine-nucleoside/S-methyl-5'-thioadenosine phosphorylase / adenosine deaminase: Bgr_05400.
  D-Ribose 5-phosphate => 5-Phospho-alpha-D-ribose 1-diphosphate. ATP + D-Ribose 5-phosphate <=> AMP + 5-Phospho-alpha-D-ribose 1-diphosphate (R01049, EC 2.7.6.1). Catalysed by ribose-phosphate pyrophosphokinase: prsA (Bgr_05390).
  dAMP <=> dADP. ATP + dAMP <=> ADP + dADP (R01547, EC 2.7.4.3). Catalysed by adenylate kinase: adk.
  dAMP <=> Deoxyadenosine. dAMP + H2O <=> Deoxyadenosine + Orthophosphate (R02088, EC 3.1.3.89). Catalysed by 5'-nucleotidase: Bgr_05980.
  Adenosine <=> Adenine. Adenosine + Orthophosphate <=> Adenine + alpha-D-Ribose 1-phosphate (R01561, EC 2.4.2.1). Catalysed by purine-nucleoside/S-methyl-5'-thioadenosine phosphorylase / adenosine deaminase: Bgr_05400.
  ATP => AMP. ATP + H2O <=> AMP + Diphosphate (R00087, EC 3.6.1.9). Catalysed by nucleoside triphosphate diphosphatase: mazG (Bgr_11620).
  dGTP => dGMP. dGTP + H2O <=> dGMP + Diphosphate (R01855, EC 3.6.1.-). Catalysed by XTP/dITP diphosphohydrolase: Bgr_00530.
  dGMP <=> Deoxyguanosine. dGMP + H2O <=> Deoxyguanosine + Orthophosphate (R01968, EC 3.1.3.89). Catalysed by 5'-nucleotidase: Bgr_05980.
  dGMP <=> dGDP. ATP + dGMP <=> ADP + dGDP (R02090, EC 2.7.4.8). Catalysed by guanylate kinase: gmk.
  N6-Succino-2-amino-2'-deoxyadenylate => dZMP. N6-Succino-2-amino-2'-deoxyadenylate <=> dZMP + Fumarate (R12851, EC 4.3.2.2). Catalysed by adenylosuccinate lyase: purB.
  dZMP => dZDP. dZMP + ATP <=> dZDP + ADP (R12852, EC 2.7.4.8). Catalysed by guanylate kinase: gmk.
  dZDP => dZTP. dZDP + ATP <=> dZTP + ADP (R12853, EC 2.7.4.6). Catalysed by nucleoside-diphosphate kinase: ndk.
  dGTP => Deoxyguanosine. dGTP + H2O <=> Deoxyguanosine + Triphosphate (R01856, EC 3.1.5.1). Catalysed by dGTPase: dgt (Bgr_12200).
  GTP => GMP. GTP + H2O <=> GMP + Diphosphate (R00426, EC 3.6.1.9). Catalysed by nucleoside triphosphate diphosphatase: mazG.
  GTP => Guanosine 3'-diphosphate 5'-triphosphate. ATP + GTP <=> AMP + Guanosine 3'-diphosphate 5'-triphosphate (R00429, EC 2.7.6.5). Catalysed by GTP diphosphokinase / guanosine-3',5'-bis(diphosphate) 3'-diphosphatase: spoT (Bgr_05870).
  Guanosine 3'-diphosphate 5'-triphosphate <=> Guanosine 3',5'-bis(diphosphate). Guanosine 3'-diphosphate 5'-triphosphate + H2O <=> Guanosine 3',5'-bis(diphosphate) + Orthophosphate (R03409, EC 3.6.1.11, 3.6.1.40). Catalysed by exopolyphosphatase / guanosine-5'-triphosphate,3'-diphosphate pyrophosphatase: ppx (Bgr_01630), Bgr_12090.
  Guanosine 3',5'-bis(diphosphate) <=> GDP. Guanosine 3',5'-bis(diphosphate) + H2O <=> GDP + Diphosphate (R00336, EC 3.1.7.2). Catalysed by GTP diphosphokinase / guanosine-3',5'-bis(diphosphate) 3'-diphosphatase: spoT.
  IDP <=> ITP. ATP + IDP <=> ADP + ITP (R00722, EC 2.7.4.6). Catalysed by nucleoside-diphosphate kinase: ndk.
  ITP => IMP. ITP + H2O <=> IMP + Diphosphate (R00720, EC 3.6.1.66). Catalysed by XTP/dITP diphosphohydrolase: Bgr_00530; nucleoside triphosphate diphosphatase: mazG.
  alpha-D-Ribose 1-phosphate <=> D-Ribose 5-phosphate (R01057, EC 5.4.2.2). Catalysed by phosphoglucomutase: pgm (Bgr_15070).
  XTP => Xanthosine 5'-phosphate. XTP + H2O <=> Xanthosine 5'-phosphate + Diphosphate (R02720, EC 3.6.1.66). Catalysed by XTP/dITP diphosphohydrolase: Bgr_00530.
  dIDP <=> dITP. ATP + dIDP <=> ADP + dITP (R03530, EC 2.7.4.6). Catalysed by nucleoside-diphosphate kinase: ndk.
  dITP => 2'-Deoxyinosine 5'-phosphate. dITP + H2O <=> 2'-Deoxyinosine 5'-phosphate + Diphosphate (R03531, EC 3.6.1.66). Catalysed by XTP/dITP diphosphohydrolase: Bgr_00530.
  2',3'-Cyclic AMP => 3'-AMP. 2',3'-Cyclic AMP + H2O <=> 3'-AMP (R03537, EC 3.1.4.16). Catalysed by 2',3'-cyclic-nucleotide 2'-phosphodiesterase: Bgr_17300.
  2',3'-Cyclic GMP => Guanosine 3'-phosphate. 2',3'-Cyclic GMP + H2O <=> Guanosine 3'-phosphate (R05135, EC 3.1.4.16). Catalysed by 2',3'-cyclic-nucleotide 2'-phosphodiesterase: Bgr_17300.

Modules complete in this genome:
  De novo purine biosynthesis, PRPP + glutamine => IMP (M00048)
  Adenine ribonucleotide biosynthesis, IMP => ADP,ATP (M00049)
  Guanine ribonucleotide biosynthesis, IMP => GDP,GTP (M00050)
  Deoxyribonucleotide biosynthesis, ADP/GDP/CDP/UDP => dATP/dGTP/dCTP/dUTP (M00053)
  PRPP biosynthesis, ribose-5P => PRPP (M00005)
